Pathway: DNA replication - Actinokineospora auranticolor
KEGG pathway aaur03030
Organism: Actinokineospora auranticolor (Prokaryotes > Bacteria > Actinomycetota > Actinokineospora)
The steps and any description are KEGG's general ones. This genome's genes are matched to them by orthology.
Only part of this genome's gene assignments is listed here.
Class: Genetic Information Processing > Replication and repair

Genes
- ligA (V5P93_001686): DNA ligase (NAD+) [K01972; EC 6.5.1.2]
- ligA (V5P93_004589): DNA ligase (NAD+) [K01972; EC 6.5.1.2]
- dnaB (V5P93_007385): replicative DNA helicase [K02314; EC 5.6.2.3]
- dnaG (V5P93_001522): DNA primase [K02316; EC 2.7.7.101]
- polA (V5P93_004999): DNA polymerase I [K02335; EC 2.7.7.7]
- dnaE (V5P93_002980): DNA polymerase III subunit alpha [K02337; EC 2.7.7.7]
- dnaE (V5P93_005410): DNA polymerase III subunit alpha [K02337; EC 2.7.7.7]
- dnaN (V5P93_000002): DNA polymerase III subunit beta [K02338; EC 2.7.7.7]
- dnaN (V5P93_000305): DNA polymerase III subunit beta [K02338; EC 2.7.7.7]
- V5P93_000338: DNA polymerase III subunit delta' [K02341; EC 2.7.7.7]
